Organism: Oryza barthii
Source: ObarthiiCyc enzyme list, placed on PMN pathways by enzyme name (computationally predicted pathway/genome database)

Reaction steps:
1. protoheme + (2E,6E)-farnesyl diphosphate + H2O => ferroheme o + diphosphate (EC 2.5.1.141)
   enzyme: heme o biosynthesis, encoded by OBART01G18230
2. ferroheme o + H2O + an oxidized electron carrier => ferroheme i + a reduced two electron carrier
   enzyme: heme a synthase, encoded by OBART08G19180
3. ferroheme i + H2O + an oxidized electron carrier => hydroxyferroheme i + a reduced two electron carrier
   enzyme: heme a synthase, encoded by OBART08G19180
4. hydroxyferroheme i => ferroheme a + H2O (spontaneous)

Genes (2): OBART01G18230, OBART08G19180

The pathway described above is: heme a biosynthesis

Identifier: PWY-7856
Pathway class: Heme Biosynthesis
Linked pathways: protoheme -> heme b biosynthesis II (oxygen-independent) -> heme b biosynthesis I (aerobic)
Evidence in the reference record: experimental
